LPS lipid A biosynthesis in Nonlabens tegetincola

Class: Bacterial outer membrane biogenesis. Proteins placed by automatic annotation (unreviewed entries).

Member: UDP-3-O-(3-hydroxymyristoyl)glucosamine N-acyltransferase (EC 2.3.1.191). Genes: lpxD (JCM19294_88, A0A090Q5U3)
  a UDP-3-O-[(3R)-3-hydroxyacyl]-alpha-D-glucosamine + a (3R)-hydroxyacyl-[ACP] = a UDP-2-N,3-O-bis[(3R)-3-hydroxyacyl]-alpha-D-glucosamine + holo-[ACP] + H(+) [RHEA:53836]
